# ORGLA06G0209500 targets

Organism: Oryza glaberrima
Source: PlantRegMap
Method: promoter motif matches that lie in conserved elements or pass the FunTFBS conservation filter

Targets with a functional binding site (FunTFBS) (29):
EPlOGLG00000000028, EPlOGLG00000000029, EPlOGLG00000000129, EPlOGLG00000000130, EPlOGLG00000001119, EPlOGLG00000001244, EPlOGLG00000006537, EPlOGLG00000009452, EPlOGLG00000020590, EPlOGLG00000020646, EPlOGLG00000021409, EPlOGLG00000026472, EPlOGLG00000029670, EPlOGLG00000031044, EPlOGLG00000031156, EPlOGLG00000031208, EPlOGLG00000039413, EPlOGLG00000041121, ORGLA01G0265500, ORGLA02G0289600, ORGLA03G0162100, ORGLA04G0030500, ORGLA06G0155400, ORGLA07G0017400, ORGLA07G0205700,
ORGLA07G0207300, ORGLA09G0124000, ORGLA11G0018500, ORGLA12G0017100

Targets with a motif in a conserved element (199):
ORGLA02G0299200, ORGLA02G0181900, EPlOGLG00000036545, EPlOGLG00000013664, ORGLA01G0295800, ORGLA03G0336000, EPlOGLG00000021828, ORGLA06G0241600, EPlOGLG00000037899, ORGLA02G0174700, ORGLA09G0112500, ORGLA04G0200000, ORGLA12G0122900, EPlOGLG00000020435, ORGLA01G0079200, EPlOGLG00000010870, ORGLA06G0163500, EPlOGLG00000030138, EPlOGLG00000032702, EPlOGLG00000035474, EPlOGLG00000030825, EPlOGLG00000033607, ndhF, ORGLA02G0327700, EPlOGLG00000017186,
EPlOGLG00000039289, ORGLA10G0159300, EPlOGLG00000016768, ORGLA06G0270500, EPlOGLG00000015299, ORGLA09G0177500, EPlOGLG00000030129, EPlOGLG00000007155, ORGLA06G0216200, EPlOGLG00000006077, ORGLA03G0349200, EPlOGLG00000036567, EPlOGLG00000039795, ORGLA09G0162100, ORGLA03G0398500, ORGLA01G0229600, EPlOGLG00000027163, EPlOGLG00000007694, EPlOGLG00000020464, ORGLA02G0339100, EPlOGLG00000004091, EPlOGLG00000010592, EPlOGLG00000009185, ORGLA12G0146500, ORGLA09G0040500,
EPlOGLG00000017708, EPlOGLG00000031901, ORGLA06G0147200, ORGLA11G0171600, EPlOGLG00000039786, EPlOGLG00000014983, EPlOGLG00000008035, ORGLA05G0215200, EPlOGLG00000040493, ORGLA02G0118500, EPlOGLG00000028583, EPlOGLG00000000859, EPlOGLG00000009522, EPlOGLG00000000150, EPlOGLG00000001322, ORGLA11G0179500, ORGLA11G0207500, EPlOGLG00000020235, EPlOGLG00000000059, EPlOGLG00000000614, EPlOGLG00000011569, ORGLA04G0103100, ORGLA06G0147100, EPlOGLG00000020180, ORGLA07G0008200,
ORGLA12G0045100, ORGLA01G0057000, ORGLA03G0342900, ORGLA01G0140400, ORGLA02G0058800, ORGLA12G0038400, EPlOGLG00000004647, EPlOGLG00000000060, ORGLA03G0364100, EPlOGLG00000039787, EPlOGLG00000015954, EPlOGLG00000032346, EPlOGLG00000000014, ORGLA02G0123100, EPlOGLG00000002202, EPlOGLG00000041186, ORGLA12G0012100, EPlOGLG00000006367, EPlOGLG00000014872, ORGLA02G0046000, EPlOGLG00000022708, ORGLA01G0066400, EPlOGLG00000026091, ORGLA11G0138800, ORGLA06G0108300,
EPlOGLG00000003800, EPlOGLG00000027809, rpl20, EPlOGLG00000012151, ORGLA06G0044200, EPlOGLG00000003615, ORGLA01G0006300, EPlOGLG00000000886, EPlOGLG00000000015, ORGLA12G0055600, EPlOGLG00000030377, ORGLA12G0189400, EPlOGLG00000037776, EPlOGLG00000014588, EPlOGLG00000007856, ORGLA11G0157600, EPlOGLG00000012204, ORGLA07G0132500, EPlOGLG00000024444, EPlOGLG00000023036, ORGLA03G0175500, EPlOGLG00000012682, EPlOGLG00000032071, EPlOGLG00000032663, ORGLA06G0006200,
ORGLA09G0125400, ORGLA06G0296700, ORGLA10G0126400, ORGLA01G0265700, EPlOGLG00000022765, EPlOGLG00000012184, ORGLA05G0132800, ORGLA04G0239300, ORGLA06G0029000, ORGLA02G0226200, ORGLA06G0248200, EPlOGLG00000023741, ORGLA06G0113400, ORGLA12G0165300, ORGLA08G0193500, EPlOGLG00000006320, EPlOGLG00000006968, ORGLA02G0266300, EPlOGLG00000020873, ORGLA11G0048900, EPlOGLG00000020187, ORGLA08G0050300, ORGLA01G0325800, EPlOGLG00000015878, ORGLA11G0192600,
ORGLA01G0405700, ORGLA03G0100500, ORGLA01G0346400, EPlOGLG00000014554, ORGLA12G0029800, ORGLA04G0216700, ORGLA06G0289500, EPlOGLG00000023981, EPlOGLG00000017634, EPlOGLG00000009186, EPlOGLG00000007940, EPlOGLG00000009396, EPlOGLG00000030471, EPlOGLG00000028277, EPlOGLG00000012622, ORGLA01G0231400, EPlOGLG00000017447, EPlOGLG00000033165, ORGLA09G0060100, ORGLA07G0230400, ORGLA12G0165200, EPlOGLG00000035248, ORGLA01G0140300, EPlOGLG00000012753, ndhK,
ORGLA04G0230500, ORGLA10G0043800, EPlOGLG00000023529, EPlOGLG00000017491, EPlOGLG00000000157, EPlOGLG00000022557, ORGLA01G0112500, EPlOGLG00000008635, ORGLA09G0016500, EPlOGLG00000029376, EPlOGLG00000036329, ORGLA06G0007100, ORGLA11G0079200, EPlOGLG00000002216, ORGLA08G0208000, ORGLA10G0124800, EPlOGLG00000005817, ORGLA09G0065200, EPlOGLG00000007801, ORGLA01G0216100, EPlOGLG00000009837, ORGLA08G0205600, EPlOGLG00000024247, EPlOGLG00000024337
